# Cell cycle organisation > mitosis and meiosis > sister chromatid separation > cohesin establishment > cohesin cofactor (WAPL)

Organism: Daucus carota
Source: MapMan bin assignment (PLAZA 5.0)

Genes assigned to this bin (1):
- DCAR_008048

Identifier: 13.3.4.3.1
Parent bin: Cell cycle organisation > mitosis and meiosis > sister chromatid separation > cohesin establishment
